L-lysine degradation via saccharopine pathway in Drosophila kikkawai

Class: Amino-acid degradation. Proteins placed by automatic annotation (unreviewed entries).

Sub-pathway: glutaryl-CoA from L-lysine
Step 1 of 6: saccharopine dehydrogenase (NAD(+), L-glutamate-forming) (EC 1.5.1.9); saccharopine dehydrogenase (NADP(+), L-lysine-forming) (EC 1.5.1.8). Genes: LKRSDH (A0A6P4IM64)
  L-saccharopine + NAD(+) + H2O = (S)-2-amino-6-oxohexanoate + L-glutamate + NADH + H(+) [RHEA:24520]
  L-saccharopine + NADP(+) + H2O = L-lysine + 2-oxoglutarate + NADPH + H(+) [RHEA:19373]

Not placed at a step:
Other members. Genes: LOC108070719 (A0A6P4I2K7)
